Glycerol degradation via glycerol kinase pathway in Nocardia ignorata

Class: Polyol metabolism. Proteins placed by automatic annotation (unreviewed entries).

Sub-pathway: sn-glycerol 3-phosphate from glycerol
Step 1 of 1: glycerol kinase (EC 2.7.1.30). Genes: glpK (DFR75_102674, A0A4R6PNR4)
  glycerol + ATP = sn-glycerol 3-phosphate + ADP + H(+) [RHEA:21644]
